# Protein modification > phosphorylation > protein kinase (Aurora)

Organism: Chenopodium quinoa
Source: MapMan bin assignment (MapMan store resource 546)

Genes assigned to this bin (4):
aur62011051-ra, aur62033427-ra, aur62040214-ra, aur62009215-ra

Identifier: 18.4.7
Parent bin: Protein modification > phosphorylation
